Pyridoxal 5'-phosphate salvage in Tepidicella xavieri

Class: Cofactor metabolism. Proteins placed by automatic annotation (unreviewed entries).

Sub-pathway: pyridoxal 5'-phosphate from pyridoxine 5'-phosphate
Step 1 of 1: pyridoxal 5'-phosphate synthase (EC 1.4.3.5). Genes: pdxH (DFR43_101146, A0A4R6UPR3)
  pyridoxine 5'-phosphate + O2 = pyridoxal 5'-phosphate + H2O2 [RHEA:15149]
  pyridoxamine 5'-phosphate + O2 + H2O = pyridoxal 5'-phosphate + H2O2 + NH4(+) [RHEA:15817]
